Organism: Vaccinium macrocarpon
Source: MapMan bin assignment (PLAZA 5.0)

Genes assigned to this bin (1):
- vmacro08538

MapMan bin: Amino acid metabolism > biosynthesis > pyruvate family > pyruvate-derived amino acids > leucine > 2-isopropylmalate synthase
Identifier: 4.1.3.2.5.1
Parent bin: Amino acid metabolism > biosynthesis > pyruvate family > pyruvate-derived amino acids > leucine
